Arginine biosynthesis in Aurantimonas HBX-1

Genome GCF_021391535.1 (Alphaproteobacteria); 12 of 12 orthologous groups present.

- ArgA, N-acetylglutamate synthase (COG1246; EC 2.3.1.1): LXB15_RS03275 (WP_233950856.1, 152 aa), LXB15_RS07945 (WP_233952240.1, 305 aa), LXB15_RS12320 (WP_233948734.1, 150 aa)
- ArgJ, Glutamate N-acetyltransferase (ornithine transacetylase) (COG1364; EC 2.3.1.1;EC 2.3.1.35): LXB15_RS01915 (WP_233950610.1, 413 aa)
- ArgB, N-acetylglutamate kinase (COG0548; EC 2.7.2.8): LXB15_RS16985 (WP_233949568.1, 298 aa)
- ArgC, N-acetyl-gamma-glutamylphosphate reductase (COG0002; EC 1.2.1.38): LXB15_RS10560 (WP_233948424.1, 351 aa)
- ArgD, Acetylornithine aminotransferase (COG0160; EC 2.6.1.11): LXB15_RS00020 (WP_233950271.1, 428 aa)
- ArgD, Acetylornithine aminotransferase (COG4992; EC 2.6.1.11;EC 2.6.1.17): LXB15_RS10400 (WP_233952998.1, 484 aa), LXB15_RS14030 (WP_233949037.1, 404 aa)
- ArgE, Acetylornithine deacetylase (COG0624; EC 3.5.1.16): LXB15_RS04065 (WP_233951049.1, 415 aa), LXB15_RS11145 (WP_233948529.1, 399 aa), LXB15_RS11190 (WP_233948538.1, 473 aa), LXB15_RS11200 (WP_233948540.1, 465 aa), LXB15_RS11915 (WP_233948664.1, 384 aa), LXB15_RS17055 (WP_233949582.1, 397 aa), LXB15_RS18785 (WP_233949887.1, 464 aa)
- CarA, Carbamoylphosphate synthase small subunit (COG0505; EC 6.3.5.5): LXB15_RS11780 (WP_233948639.1, 394 aa)
- CarB, Carbamoylphosphate synthase large subunit (COG0458; EC 6.3.5.5): LXB15_RS10425 (WP_233953002.1, 1143 aa)
- ArgF, Ornithine carbamoyltransferase (COG0078; EC 2.1.3.3): LXB15_RS14025 (WP_233949036.1, 312 aa)
- ArgG, Argininosuccinate synthase (COG0137; EC 6.3.4.5): LXB15_RS20270 (WP_233950152.1, 406 aa)
- ArgH, Argininosuccinate lyase (COG0165; EC 4.3.2.1): LXB15_RS01690 (WP_233950571.1, 467 aa)
